Reactions with no subsystem in Serratia proteamaculans (strain 568) (part 1 of 7)
Subsystem of Path2Models BMID000000140805, a genome-scale metabolic model of Serratia proteamaculans (strain 568). It holds 943 reactions and 742 genes.

- C15814 <-> C15815 in the intracellular. R07462 (EC 2.7.7.73), encoded by Spro_0282.
- 2-iminoacetate + C15815 + L-tyrosine zwitterion <-> 4-methyl-5-(2-phosphonatooxyethyl)thiazole(2-) in the intracellular. R07465, encoded by Spro_0280.
- 4-methyl-5-(2-phosphonatooxyethyl)thiazole(2-) <-> C15815 + 1-deoxy-D-xylulose 5-phosphate(2-) + L-tyrosine zwitterion in the intracellular. R07464, encoded by Spro_0280 or Spro_0279.
- 2-iminoacetate + 1-deoxy-D-xylulose 5-phosphate(2-) + a thiocarboxy-adenylated-[ThiS-Protein] <-> a ThiS sulfur-carrier protein + 2 H2O + (R,Z)- 2-(2-carboxy-4-methylthiazol-5(2H)-ylidene)ethyl phosphate in the intracellular. MNXR24802_i (EC 2.8.1.10), encoded by MetaCyc_GI55_294_MONOMER.
- diphosphate(3-) + a carboxy-adenylated-[ThiS sulfur-carrier protein] <-> a ThiS sulfur-carrier protein + ATP in the intracellular. MNXR24017_i (EC 2.7.7.73), no gene assigned.
- 2 H(+) + 2-Methyl-4-amino-5-hydroxymethylpyrimidine diphosphate + (R,Z)- 2-(2-carboxy-4-methylthiazol-5(2H)-ylidene)ethyl phosphate <-> diphosphate(3-) + CO(2) + thiamine(1+) monophosphate(2-) in the intracellular. MNXR62641_i (EC 2.5.1.3), encoded by MetaCyc_GI55_297_MONOMER.
- CoA + pyruvate + NAD(+) <-> NADH(2-) + CO(2) + acetyl-CoA(4-) in the intracellular. pyruvate:NAD+ 2-oxidoreductase (CoA-acetylating) (EC 1.2.1.-, 1.2.1.51, 1.2.4.1, 1.8.1.4, 2.3.1.12), encoded by Spro_1702 or Spro_2642 or Spro_4009 or Spro_4010 or Spro_4011 or Spro_4777 or MetaCyc_GI55_1714_MONOMER.
- acetyl-CoA(4-) + Carboxybiotin-carboxyl-carrier protein <-> malonyl-CoA(5-) + Holo-[carboxylase] in the intracellular. Acetyl-CoA:carbon-dioxide ligase (ADP-forming) (EC 6.4.1.2), encoded by Spro_3332 or Spro_3774 or Spro_4417 or Spro_4418.
- ATP + bicarbonate + Holo-[carboxylase] <-> Carboxybiotin-carboxyl-carrier protein + ADP + phosphate in the intracellular. biotin-carboxyl-carrier-protein:carbon-dioxide ligase (ADP-forming) (EC 6.3.4.14), encoded by Spro_4418 or Spro_3332 or Spro_3774 or Spro_4417.
- CoA + 3,22-dioxochol-4-en-24-oyl-CoA <-> acetyl-CoA(4-) + 3-oxo-23,24-bisnorchol-4-en-22-oyl-CoA in the intracellular. MNXR22325_i (EC 2.3.1.16), encoded by MetaCyc_GI55_3100_MONOMER or MetaCyc_GI55_3142_MONOMER or MetaCyc_GI55_3447_MONOMER or MetaCyc_GI55_4957_MONOMER.
- CoA + 3-oxo-fatty acyl-CoA(4-) <-> acetyl-CoA(4-) + a 2,3,4-saturated fatty acyl CoA in the intracellular. MNXR61995_i (EC 2.3.1.16), encoded by MetaCyc_GI55_3100_MONOMER or MetaCyc_GI55_3142_MONOMER or MetaCyc_GI55_3447_MONOMER or MetaCyc_GI55_4957_MONOMER.
- diphosphate(3-) + AMP + a 2,3,4-saturated fatty acyl CoA <-> CoA + ATP + a 2,3,4-saturated fatty acid in the intracellular. MNXR61858_i (EC 6.2.1.3), encoded by MetaCyc_GI55_2821_MONOMER.
- H2O + a 2,3,4-saturated fatty acyl CoA <-> H(+) + CoA + a 2,3,4-saturated fatty acid in the intracellular. MNXR64197_i (EC 3.1.2.2), encoded by MetaCyc_GI55_1148_MONOMER.
- H2O + fatty aldehyde + NAD(+) <-> 2 H(+) + NADH(2-) + a 2,3,4-saturated fatty acid in the intracellular. MNXR64144_i (EC 1.2.1.-), no gene assigned.
- H2O + prop-2-ynal + NAD(+) <-> 2 H(+) + NADH(2-) + propynoate in the intracellular. 2-Propyn-1-al:NAD+ oxidoreductase (EC 1.2.1.3), encoded by Spro_2410.
- CoA + 2-oxoglutarate + NAD(+) <-> NADH(2-) + CO(2) + succinyl-CoA(5-) in the intracellular. 2-Oxoglutarate dehydrogenase complex (EC 1.2.1.52, 1.2.4.2, 1.8.1.4, 2.3.1.61), encoded by Spro_1267 or Spro_1268 or Spro_4009 or Spro_4777.
- 2 H(+) + 2-oxoglutarate + Enzyme N6-(lipoyl)lysine <-> CO(2) + [Dihydrolipoyllysine-residue succinyltransferase] S-succinyldihydrolipoyllysine in the intracellular. 2-oxoglutarate:[dihydrolipoyllysine-residue succinyltransferase]-lipoyllysine 2-oxidoreductase (decarboxylating, acceptor-succinylating) (EC 1.2.4.2), encoded by Spro_1267 or Spro_1268 or Spro_4009 or Spro_4777.
- H(+) + formate <-> CO(2) + H2 in the intracellular. R09094, encoded by Spro_0083 or Spro_0084 or Spro_0085 or Spro_0086 or Spro_2424 or MetaCyc_GI55_2483_MONOMER.
- NAD(+) + (2R,3S)-3-isopropylmalate(2-) <-> NADH(2-) + CO(2) + 4-methyl-2-oxopentanoate in the intracellular. RXN-13158.c (EC 1.1.1.85), encoded by Spro_0744 or MetaCyc_GI55_772_MONOMER.
- 2 H(+) + urea-1-carboxylate + ADP + phosphate <-> urea + CO(2) + H2O + ATP in the intracellular. MNXR11510_i (EC 6.3.4.6), encoded by MetaCyc_GI55_1469_MONOMER.
- 2 H(+) + 2-oxoglutarate + dioxygen <-> 3 CO(2) + H2O + ethene in the intracellular. 2-oxoglutarate:oxygen oxidoreductase (decarboxylating, ethylene-forming) (EC 1.13.12.19), no gene assigned.
- 2 CO(2) + methanethiol + ethene <-> 4-methylthio-2-oxobutanoate + hydroxyl in the intracellular. MNXR62620_i, no gene assigned.
- H(+) + Fe(2+) + hydrogen peroxide <-> Fe(3+) + H2O + hydroxyl in the intracellular. MNXR62621_i, no gene assigned.
- H(+) + 8-oxo-dGTP <-> dGTP(3-) + hydroxyl in the intracellular. MNXR62372_i, no gene assigned.
- H(+) + 8-oxo-GTP <-> GTP + hydroxyl in the intracellular. MNXR62371_i, no gene assigned.
- H2O + dGTP(3-) + an oxidized flavodoxin <-> a reduced flavodoxin + GTP in the intracellular. MNXR24366_i, no gene assigned.
- H2O + dCTP(3-) + an oxidized flavodoxin <-> a reduced flavodoxin + CTP(3-) in the intracellular. MNXR24363_i, no gene assigned.
- H2O + an oxidized flavodoxin + dUTP(3-) <-> UTP (3-) + a reduced flavodoxin in the intracellular. MNXR24364_i, no gene assigned.
- S-adenosyl-L-methionine + a reduced flavodoxin + a [formate C acetyltransferase]-glycine <-> a [formate C acetyltransferase]-glycin -2-yl radical + a flavodoxin semiquinone + 5'-deoxyadenosine + L-methionine zwitterion in the intracellular. MNXR49917_i (EC 1.97.1.4), encoded by MetaCyc_GI55_1751_MONOMER or MetaCyc_GI55_2700_MONOMER.
- 2 5'-deoxyadenosine + 2 L-methionine zwitterion + a [lipoyl-carrier protein] N6-lipoyl-L-lysine <-> 2 S-adenosyl-L-methionine + a [lipoyl-carrier protein] N6-octanoyl-L-lysine + 2 hydrogen sulfide in the intracellular. MNXR63990_i (EC 2.8.1.8), encoded by MetaCyc_GI55_1234_MONOMER.
- an octanoyl-[acp] + lipoylprotein <-> a [lipoyl-carrier protein] N6-octanoyl-L-lysine + holo-[acyl-carrier protein] in the intracellular. MNXR63989_i (EC 2.3.1.181), encoded by MetaCyc_GI55_1235_MONOMER.
- ATP + octanoate + lipoylprotein <-> diphosphate(3-) + AMP + a [lipoyl-carrier protein] N6-octanoyl-L-lysine in the intracellular. MNXR63877_i, no gene assigned.
- 2 diphosphate(3-) + c-di-GMP(2-) <-> 2 GTP in the intracellular. GTP:GTP guanylyltransferase (EC 2.7.7.65), encoded by MetaCyc_GI55_1220_MONOMER or MetaCyc_GI55_1232_MONOMER or MetaCyc_GI55_1783_MONOMER or MetaCyc_GI55_2054_MONOMER or MetaCyc_GI55_2577_MONOMER or MetaCyc_GI55_3129_MONOMER or MetaCyc_GI55_3288_MONOMER or MetaCyc_GI55_3617_MONOMER or MetaCyc_GI55_4130_MONOMER.
- diphosphate(3-) + (Z)-15-tetracosenoyl-CoA + AMP <-> CoA + ATP + nervonate in the intracellular. MNXR55353_i (EC 6.2.1.3), encoded by MetaCyc_GI55_2821_MONOMER.
- pristanate + CoA + ATP <-> pristanoyl-CoA + diphosphate(3-) + AMP in the intracellular. RXN66-484, encoded by MetaCyc_GI55_2821_MONOMER.
- phytenate: C20H37O2 + ATP + CoA <-> phytenoyl-CoA: C41H68N7O17P3S + AMP + diphosphate(3-) in the intracellular. RXN66-480, encoded by MetaCyc_GI55_2821_MONOMER.
- diphosphate(3-) + AMP + octanoyl-CoA(4-) <-> CoA + ATP + octanoate in the intracellular. MNXR2041_i (EC 6.2.1.2, 6.2.1.3), encoded by MetaCyc_GI55_2821_MONOMER.
- ATP + octanoate + holo-[acyl-carrier protein] <-> diphosphate(3-) + AMP + an octanoyl-[acp] in the intracellular. MNXR37668_i (EC 6.2.1.20), encoded by MetaCyc_GI55_3913_MONOMER.
- CO(2) + a 3-oxo-decanoyl-[acp] + holo-[acyl-carrier protein] <-> an octanoyl-[acp] + a malonyl-[acp] in the intracellular. MNXR37882_i (EC 2.3.1.41), encoded by MetaCyc_GI55_1959_MONOMER or MetaCyc_GI55_2930_MONOMER.
- H(+) + an octanoyl-[acp] + malonyl-CoA <-> CoA + CO(2) + a 3-oxo-decanoyl-[acp] in the intracellular. MNXR63794_i (EC 2.3.1.41), encoded by MetaCyc_GI55_1959_MONOMER or MetaCyc_GI55_2930_MONOMER.
- H(+) + NADPH + a 3-oxo-decanoyl-[acp] <-> NADP(+) + an (R)-3-hydroxydecanoyl-[acp] in the intracellular. MNXR23871_i (EC 1.1.1.100), encoded by MetaCyc_GI55_648_MONOMER or MetaCyc_GI55_939_MONOMER or MetaCyc_GI55_1961_MONOMER.
- H2O + a trans-Δ2-decenoyl-[acp] <-> an (R)-3-hydroxydecanoyl-[acp] in the intracellular. MNXR20342_i (EC 4.2.1.59), encoded by MetaCyc_GI55_931_MONOMER or MetaCyc_GI55_938_MONOMER or MetaCyc_GI55_1801_MONOMER or MetaCyc_GI55_2444_MONOMER.
- H(+) + (S)-2-hydroxy-2-ethyl-3-oxobutanoate + NADPH <-> (2R,3R)-2,3-dihydroxy-3-methylpentanoate + NADP(+) in the intracellular. MNXR3146_i (EC 1.1.1.86), encoded by MetaCyc_GI55_4844_MONOMER.
- 2,5-didehydro-D-gluconate + NADPH + H(+) <-> 2-dehydro-L-idonate + NADP(+) in the intracellular. RXN0-7020, encoded by MetaCyc_GI55_941_MONOMER.
- 2-dehydro-L-idonate + NADPH + H(+) <-> L-idonate + NADP(+) in the intracellular. RXN0-7021, encoded by MetaCyc_GI55_57_MONOMER.
- H(+) + NADPH + 5-dehydro-D-gluconate <-> L-idonate + NADP(+) in the intracellular. MNXR6719_i (EC 1.1.1.128, 1.1.1.264), encoded by MetaCyc_GI55_3355_MONOMER.
- H(+) + NADH(2-) + 5-dehydro-D-gluconate <-> L-idonate + NAD(+) in the intracellular. MNXR21918_i (EC 1.1.1.264, 1.1.1.n8), no gene assigned.
- 3 H(+) + 2 NADH(2-) + L-histidine zwitterion <-> L-histidinol(1+) + H2O + 2 NAD(+) in the intracellular. L-Histidinol:NAD+ oxidoreductase (EC 1.1.1.23), encoded by Spro_1615 or MetaCyc_GI55_1665_MONOMER.
- H2O + 2 NAD(+) + UDP-N-acetyl-alpha-D-mannosamine <-> 3 H(+) + 2 NADH(2-) + UDP-N-acetyl-beta-D-mannosaminouronate in the intracellular. MNXR64215_i (EC 1.1.1.-), encoded by MetaCyc_GI55_166_MONOMER.
- H(+) + UDP + beta-D-ManNAcA-(1->4)-alpha-D-GlcNAc-1-diphospho-ditrans,octacis-undecaprenol <-> N-acetyl-D-glucosaminyldiphospho-ditrans,octacis-undecaprenol + UDP-N-acetyl-beta-D-mannosaminouronate in the intracellular. MNXR56888_i (EC 2.4.1.180), encoded by MetaCyc_GI55_174_MONOMER.
- UDP-N-acetyl-alpha-D-glucosamine(2-) + ditrans,octacis-undecaprenyl phosphate <-> N-acetyl-D-glucosaminyldiphospho-ditrans,octacis-undecaprenol + UMP(2-) in the intracellular. UDP-N-acetyl-D-glucosamine:undecaprenyl-phosphate N-acetyl-D-glucosamine phosphotransferase (EC 2.7.8.33), encoded by MetaCyc_GI55_1652_MONOMER.
- ditrans,octacis-undecaprenyl phosphate + UDP-N-acetylmuramoyl-L-alanyl-γ-D-glutamyl-L-lysyl-D-alanine <-> N-acetylmuramoyl-L-alanyl-γ-D-glutamyl-L-lysyl- D-alanyl-diphosphoundecaprenol + UMP(2-) in the intracellular. MNXR37391_i (EC 2.7.8.13), encoded by MetaCyc_GI55_786_MONOMER.
- H(+) + N-acetylmuramoyl-L-alanyl-D-glutamyl-L-lysyl-D-alanine-diphosphoundecaprenyl-N-acetylglucosamine + UDP <-> N-acetylmuramoyl-L-alanyl-γ-D-glutamyl-L-lysyl- D-alanyl-diphosphoundecaprenol + UDP-N-acetyl-alpha-D-glucosamine(2-) in the intracellular. MNXR62354_i (EC 2.4.1.227), encoded by MetaCyc_GI55_789_MONOMER.
- H(+) + N-acetylglucosamine--N-acetylmuramyl-(pentapeptide) pyrophosphoryl-decaprenol + UDP <-> N-acetylmuramoyl-pentapeptide-diphospho-decaprenol + UDP-N-acetyl-alpha-D-glucosamine(2-) in the intracellular. MNXR62270_i (EC 2.4.1.227), encoded by MetaCyc_GI55_789_MONOMER.
- UDP-N-acetylmuramoyl-L-alanyl-D-glutamyl-6-carboxy-L-lysyl-D-alanyl-D-alanine + trans,octacis-decaprenyl phosphate <-> N-acetylmuramoyl-pentapeptide-diphospho-decaprenol + UMP(2-) in the intracellular. MNXR62269_i (EC 2.7.8.-), encoded by MetaCyc_GI55_786_MONOMER.
- UDP-N-acetylmuramoyl-L-alanyl-gamma-D-glutamyl-L-lysyl-D-alanyl-D-alanine(3-) + ditrans,octacis-undecaprenyl phosphate <-> undecaprenyldiphosphonato-N-acetylmuramoyl-L-alanyl-D-gamma-glutamyl-L-lysyl-D-alanyl-D-alanine + UMP(2-) in the intracellular. MNXR36198_i (EC 2.7.8.13), encoded by MetaCyc_GI55_786_MONOMER.
- UMP(2-) + H2O <-> uridine + phosphate in the intracellular. RXN-14025, no gene assigned.
- H2O + uridine <-> uracil + aldehydo-D-ribose in the intracellular. MNXR6175_i (EC 3.2.2.3), encoded by MetaCyc_GI55_1249_MONOMER.
- H2O + cytidine <-> aldehydo-D-ribose + cytosine in the intracellular. MNXR5507_i (EC 3.2.2.-), no gene assigned.
- H(+) + ribose-1-arsenate + dihydrolipoate <-> lipoate + aldehydo-D-ribose + arsenite(1-) in the intracellular. MNXR22786_i, encoded by MetaCyc_GI55_3593_MONOMER.
- H2O + xanthosine <-> aldehydo-D-ribose + 9H-xanthine in the intracellular. MNXR24171_i (EC 3.2.2.1), encoded by MetaCyc_GI55_4483_MONOMER.
- H2O + purine ribonucleoside <-> aldehydo-D-ribose + purine nucleobase in the intracellular. MNXR37246_i (EC 3.2.2.1), encoded by MetaCyc_GI55_4483_MONOMER.
- H2O + guanosine <-> aldehydo-D-ribose + guanine in the intracellular. MNXR24172_i (EC 3.2.2.1), no gene assigned.
- H(+) + ADP + D-ribose 5-phosphate <-> aldehydo-D-ribose + ATP in the intracellular. MNXR62118_i (EC 2.7.1.15), encoded by MetaCyc_GI55_5001_MONOMER.
- beta-D-ribose <-> aldehydo-D-ribose in the intracellular. MNXR24255_i, no gene assigned.
- H2O + adenosine <-> adenine + aldehydo-D-ribose in the intracellular. MNXR20082_i (EC 3.2.2.7), no gene assigned.
- H2O + inosine <-> aldehydo-D-ribose + hypoxanthine in the intracellular. MNXR20463_i (EC 3.2.2.2), no gene assigned.
- 5'-deoxy-5'-fluoroadenosine + phosphate <-> 5-fluoro-5-deoxy-D-ribose-1-phosphate + adenine in the intracellular. MNXR21687_i (EC 2.4.2.1), encoded by MetaCyc_GI55_691_MONOMER or MetaCyc_GI55_4340_MONOMER.
- 5-fluoro-5-deoxy-D-ribose-1-phosphate <-> 5-fluoro-5-deoxy-d-ribulose-1-phosphate in the intracellular. MNXR21688_i (EC 5.3.1.-), encoded by MetaCyc_GI55_983_MONOMER.
- fluoroacetaldehyde + glycerone phosphate <-> 5-fluoro-5-deoxy-d-ribulose-1-phosphate in the intracellular. MNXR21689_i, no gene assigned.
- 5'-chloro-5'-deoxyadenosine + phosphate <-> 5-chloro-5-deoxyribose 1-phosphate + adenine in the intracellular. MNXR21667_i (EC 2.4.2.1), encoded by MetaCyc_GI55_691_MONOMER or MetaCyc_GI55_4340_MONOMER.
- 2 H(+) + an epoxyqueuosine34 in tRNA + adenine + L-methionine zwitterion <-> a 7-aminomethyl-7-deazaguanosine34 in tRNA + S-adenosyl-L-methionine in the intracellular. MNXR24120_i (EC 2.4.99.17), encoded by MetaCyc_GI55_1097_MONOMER.
- 7-ammoniomethyl-7-deazaguanine + a guanine34 in tRNA <-> a 7-aminomethyl-7-deazaguanosine34 in tRNA + guanine in the intracellular. MNXR63854_i (EC 2.4.2.29), encoded by MetaCyc_GI55_1098_MONOMER.
- H(+) + queuine + a guanine34 in tRNA <-> guanine + queuosine at position 34 of a tRNA in the intracellular. MNXR62085_i (EC 2.4.2.29), encoded by MetaCyc_GI55_1098_MONOMER.
- an epoxyqueuosine34 in tRNA <-> queuosine at position 34 of a tRNA in the intracellular. MNXR49556_i, encoded by MetaCyc_GI55_448_MONOMER.
- H(+) + S-adenosyl-L-homocysteine + a tRNA containing 5-methyluridine54 <-> S-adenosyl-L-methionine + a tRNA uridine54 in the intracellular. MNXR64212_i (EC 2.1.1.35), encoded by MetaCyc_GI55_4871_MONOMER.
- 3 H(+) + 5'-deoxyadenosine + formate + L-methionine zwitterion + 4-amino-2-methyl-5-phosphonatomethylpyrimidine(2-) + carbon monoxide <-> S-adenosyl-L-methionine + 5-amino-1-(5-phosphonato-D-ribosyl)imidazol-3-ium in the intracellular. MNXR57577_i (EC 4.1.99.17), encoded by MetaCyc_GI55_298_MONOMER.
- H(+) + biotin + 2 5'-deoxyadenosine + 2 L-methionine zwitterion + an unsulfurated sulfur acceptor <-> dethiobiotin(1-) + 2 S-adenosyl-L-methionine + S-sulfanyl-[acceptor] in the intracellular. MNXR49040_i (EC 2.8.1.6), encoded by MetaCyc_GI55_1361_MONOMER.
- an L-cysteine desulfurase + S-sulfanyl-[acceptor] <-> an [L-cysteine desulfurase]-S-sulfanyl-L-cysteine + a sulfur acceptor in the intracellular. MNXR49618_i, encoded by MetaCyc_GI55_3701_MONOMER or MetaCyc_GI55_3952_MONOMER.
- a carboxy-adenylated small subunit of molybdopterin synthase + an [L-cysteine desulfurase]-S-sulfanyl-L-cysteine <-> a thiocarboxylated small subunit of molybdopterin synthase + AMP + an L-cysteine desulfurase in the intracellular. MNXR22178_i (EC 2.8.1.11), no gene assigned.
- 2 a small subunit of molybdopterin synthase + molybdopterin(3-) <-> 2 a thiocarboxylated small subunit of molybdopterin synthase + precursor Z + H2O in the intracellular. MNXR63500_i (EC 2.8.1.12), encoded by MetaCyc_GI55_1373_MONOMER.
- diphosphate(3-) + precursor Z <-> GTP in the intracellular. MNXR9544_i (EC 4.1.99.18), encoded by MetaCyc_GI55_1370_MONOMER.
- AMP + an L-cysteine desulfurase + a thiocarboxy-adenylated-[ThiS-Protein] <-> an [L-cysteine desulfurase]-S-sulfanyl-L-cysteine + a carboxy-adenylated-[ThiS sulfur-carrier protein] in the intracellular. MNXR22265_i, no gene assigned.
- L-cysteine zwitterion + an L-cysteine desulfurase <-> L-alanine zwitterion + an [L-cysteine desulfurase]-S-sulfanyl-L-cysteine in the intracellular. MNXR24160_i (EC 2.8.1.7), encoded by MetaCyc_GI55_3701_MONOMER or MetaCyc_GI55_3952_MONOMER.
- H(+) + a pimelyl-[acp] + L-alanine zwitterion <-> 8-amino-7-oxononanoic acid zwitterion + CO(2) + holo-[acyl-carrier protein] in the intracellular. MNXR37414_i (EC 2.3.1.47), encoded by MetaCyc_GI55_1362_MONOMER.
- holo-[acyl-carrier protein] + Kdo2-lipid A(6-) <-> (KDO)2-(lauroyl)-lipid IVA + a myristoyl-[acp] in the intracellular. MNXR37201_i (EC 2.3.1.-), encoded by MetaCyc_GI55_2832_MONOMER.
- (KDO)2-(palmitoleoyl-myristoyl)-lipid A + holo-[acyl-carrier protein] <-> a myristoyl-[acp] + (KDO)2-(palmitoleoyl)-lipid IVA in the intracellular. MNXR37202_i (EC 2.3.1.-), encoded by MetaCyc_GI55_2832_MONOMER.
- ATP + myristate + holo-[acyl-carrier protein] <-> diphosphate(3-) + AMP + a myristoyl-[acp] in the intracellular. MNXR62884_i (EC 6.2.1.20), encoded by MetaCyc_GI55_3913_MONOMER.
- H(+) + a myristoyl-[acp] + malonyl-CoA <-> CoA + CO(2) + a 3-oxo-palmitoyl-[acp] in the intracellular. MNXR63797_i (EC 2.3.1.41), encoded by MetaCyc_GI55_1959_MONOMER or MetaCyc_GI55_2930_MONOMER.
- CO(2) + a 3-oxo-palmitoyl-[acp] + holo-[acyl-carrier protein] <-> a myristoyl-[acp] + a malonyl-[acp] in the intracellular. MNXR37885_i (EC 2.3.1.41), no gene assigned.
- H(+) + NADH(2-) + a trans tetradec-2-enoyl-[acp] <-> a myristoyl-[acp] + NAD(+) in the intracellular. MNXR23953_i (EC 1.3.1.9), no gene assigned.
- (-)-ureidoglycolate + NAD(+) <-> oxalurate + NADH(2-) + H(+) in the intracellular. RXN0-7024, no gene assigned.
- H(+) + NADH(2-) + keto-D-fructuronate <-> D-mannonate + NAD(+) in the intracellular. MNXR37188_i (EC 1.1.1.57), encoded by MetaCyc_GI55_3304_MONOMER.
- H2O + glycine + NAD(+) <-> H(+) + NADH(2-) + NH4(+) + glyoxylate in the intracellular. glycine:NAD+ oxidoreductase (deaminating) (EC 1.4.1.1, 1.4.1.10), encoded by MetaCyc_GI55_3998_MONOMER.
- H(+) + 2-iminoacetate + H2O <-> NH4(+) + glyoxylate in the intracellular. MNXR62931_i (EC 1.4.3.19), no gene assigned.
- D-threo-isocitrate(3-) <-> succinate(2-) + glyoxylate in the intracellular. MNXR3074_i (EC 4.1.3.1), encoded by MetaCyc_GI55_4589_MONOMER.
- AH2 + fumarate(2-) <-> succinate(2-) + an oxidized electron acceptor in the intracellular. succinate:acceptor oxidoreductase (EC 1.3.99.1), encoded by Spro_0416 or Spro_0417 or Spro_0418 or Spro_0419 or Spro_1263 or Spro_1264 or Spro_1265 or Spro_1266 or MetaCyc_GI55_436_MONOMER or MetaCyc_GI55_437_MONOMER or MetaCyc_GI55_438_MONOMER or MetaCyc_GI55_439_MONOMER or MetaCyc_GI55_1310_MONOMER or MetaCyc_GI55_1311_MONOMER.
- 2 H2O + linoleate + an oxidized electron acceptor <-> AH2 + oleate + dioxygen in the intracellular. MNXR58323_i (EC 1.14.19.-, 1.14.19.6), encoded by MetaCyc_GI55_1494_MONOMER or MetaCyc_GI55_2923_MONOMER or MetaCyc_GI55_2924_MONOMER.
- H2O + 3-demethylubiquinol-8 + an oxidized electron acceptor <-> 5-methoxy-2-methyl-3-octaprenylhydroquinone + AH2 + dioxygen in the intracellular. MNXR62055_i (EC 1.14.-.-), encoded by MetaCyc_GI55_1260_MONOMER.
- H(+) + 5-methoxy-2-methyl-3-octaprenylhydroquinone + S-adenosyl-L-homocysteine <-> S-adenosyl-L-methionine + 6-methoxy-2-octaprenylhydroquinone in the intracellular. MNXR36762_i (EC 2.1.1.201), encoded by MetaCyc_GI55_254_MONOMER.
- H2O + NADP(+) + 6-methoxy-2-octaprenylhydroquinone <-> H(+) + 2-methoxy-6-(all-trans-octaprenyl)phenol + dioxygen + NADPH in the intracellular. MNXR36761_i (EC 1.14.13.-), encoded by MetaCyc_GI55_4002_MONOMER.
- H(+) + N(omega)-hydroxyarginine + CO(2) + succinate(2-) <-> 2-oxoglutarate + dioxygen + L-argininium(1+) in the intracellular. MNXR9564_i (EC 1.14.11.34), no gene assigned.
- CO(2) + 2 reduced ferredoxin + succinyl-CoA <-> CoA + 2 oxidized ferredoxin + 2-oxoglutarate in the intracellular. MNXR61480_i (EC 1.2.7.3), no gene assigned.
- H(+) + 2-oxoglutarate <-> CO(2) + 4-oxobutanoate in the intracellular. 2-Oxoglutarate carboxy-lyase (EC 4.1.1.71), encoded by MetaCyc_GI55_3351_MONOMER.
- H(+) + glycine + succinyl-CoA <-> CoA + CO(2) + 5-aminolevulinate in the intracellular. MNXR61836_i (EC 2.3.1.37), encoded by MetaCyc_GI55_1881_MONOMER.
- glycine + a [glycine-cleavage complex H protein] N6-lipoyl-L-lysine <-> a [glycine-cleavage complex H protein] N6-aminomethyldihydrolipoyl-L-lysine + CO(2) in the intracellular. MNXR20389_i (EC 1.4.4.2), encoded by MetaCyc_GI55_4000_MONOMER.
- a [glycine-cleavage complex H protein] N6-aminomethyldihydrolipoyl-L-lysine + (6S)-5,6,7,8-tetrahydrofolate <-> a [glycine-cleavage complex H protein] N6-dihydrolipoyl-L-lysine + NH4(+) + (6R)-5,10-methylenetetrahydrofolate in the intracellular. MNXR20390_i (EC 2.1.2.10), encoded by MetaCyc_GI55_4000_MONOMER.
- H(+) + NADH(2-) + a [glycine-cleavage complex H protein] N6-lipoyl-L-lysine <-> a [glycine-cleavage complex H protein] N6-dihydrolipoyl-L-lysine + NAD(+) in the intracellular. MNXR23378_i (EC 1.8.1.4), encoded by MetaCyc_GI55_4000_MONOMER or MetaCyc_GI55_4093_MONOMER or MetaCyc_GI55_4877_MONOMER.
- DNA + NAD(+) + (deoxynucleotides)(m) <-> AMP + beta-nicotinamide D-ribonucleotide + (deoxynucleotides)(m) in the intracellular. MNXR61938_i (EC 6.5.1.2), encoded by MetaCyc_GI55_3519_MONOMER.
- 2 H(+) + NADH(2-) + FAD <-> H(+) + FADH2 + NAD(+) in the intracellular. FADH2:NAD+ oxidoreductase (EC 1.5.1.37, 1.5.1.45), encoded by MetaCyc_GI55_660_MONOMER.
- H(+) + NADH(2-) + 2D-2,3,5/4,6-pentahydroxycyclohexanone <-> myo-inositol + NAD(+) in the intracellular. MNXR37199_i (EC 1.1.1.18), encoded by MetaCyc_GI55_2452_MONOMER or MetaCyc_GI55_4751_MONOMER.
- H2O + myo-inositol monophosphate <-> myo-inositol + phosphate in the intracellular. MNXR37344_i (EC 3.1.3.25), encoded by MetaCyc_GI55_3181_MONOMER or MetaCyc_GI55_3704_MONOMER.
- H2O + 1D-myo-inositol 6-phosphate(2-) <-> myo-inositol + phosphate in the intracellular. MNXR58022_i (EC 3.1.3.25), no gene assigned.
- H2O + 1D-myo-inositol (2) monophosphate <-> myo-inositol + phosphate in the intracellular. MNXR63326_i, no gene assigned.
- myo-inositol + phosphate <-> 1D-myo-inositol (5)-monophosphate + H2O in the intracellular. MNXR62244_i (EC 3.1.3.25), no gene assigned.
- H(+) + NADH(2-) + an oxidized electron acceptor <-> AH2 + NAD(+) in the intracellular. NADH:acceptor oxidoreductase (EC 1.6.99.3, 1.6.99.5), encoded by MetaCyc_GI55_2491_MONOMER or MetaCyc_GI55_3364_MONOMER or MetaCyc_GI55_3365_MONOMER or MetaCyc_GI55_3366_MONOMER or MetaCyc_GI55_3368_MONOMER or MetaCyc_GI55_3370_MONOMER or MetaCyc_GI55_3372_MONOMER or MetaCyc_GI55_3375_MONOMER or MetaCyc_GI55_3376_MONOMER or MetaCyc_GI55_3367_MONOMER or MetaCyc_GI55_3369_MONOMER or MetaCyc_GI55_3371_MONOMER or MetaCyc_GI55_3373_MONOMER.
- pyruvate + AH2 <-> (S)-lactate + an oxidized electron acceptor in the intracellular. MNXR62000_i, encoded by MetaCyc_GI55_1886_MONOMER or MetaCyc_GI55_3938_MONOMER.
- AH2 + poly(sulfide) macromolecule <-> poly(sulfide) macromolecule + hydrogen sulfide + an oxidized electron acceptor in the intracellular. MNXR63485_i (EC 1.97.1.3), encoded by MetaCyc_GI55_1105_MONOMER.
- H(+) + poly(sulfide) macromolecule <-> elemental sulfur + hydrogen sulfide in the intracellular. MNXR37787_i, no gene assigned.
- elemental sulfur + glutathione <-> S-sulfanylglutathionate(1-) in the intracellular. MNXR24790_i, no gene assigned.
- glutathione + intracellular S0 <-> S-sulfanylglutathionate(1-) in the intracellular. MNXR23095_i, no gene assigned.
- 2 H(+) + 2 S-sulfanylglutathionate(1-) <-> bisorganyltrisulfane + hydrogen sulfide in the intracellular. MNXR37333_i, no gene assigned.
- a DsrC protein with an intramolecular disulfide bond + hydrogen sulfide <-> [DsrC] persulfide in the intracellular. MNXR37478_i, no gene assigned.
- a DsrEFH complex + [DsrC] persulfide <-> [DsrEFH complex] persulfide + a DsrC sulfur carrier protein in the intracellular. MNXR21810_i, no gene assigned.
- a DsrEFH complex + a perthiol <-> [DsrEFH complex] persulfide + holo-[acyl-carrier protein] in the intracellular. MNXR37480_i, no gene assigned.
- stearate + ATP + holo-[acyl-carrier protein] <-> diphosphate(3-) + AMP + a stearoyl-[acp] in the intracellular. MNXR62886_i (EC 6.2.1.20), encoded by MetaCyc_GI55_3913_MONOMER.
- H2O + a stearoyl-[acp] <-> H(+) + stearate + holo-[acyl-carrier protein] in the intracellular. MNXR63775_i (EC 3.1.2.14), no gene assigned.
- ATP + laurate + holo-[acyl-carrier protein] <-> diphosphate(3-) + AMP + a dodecanoyl-[acp] in the intracellular. MNXR54932_i (EC 6.2.1.20), encoded by MetaCyc_GI55_3913_MONOMER.
- CO(2) + a 3-oxo-myristoyl-[acp] + holo-[acyl-carrier protein] <-> a dodecanoyl-[acp] + a malonyl-[acp] in the intracellular. MNXR37884_i (EC 2.3.1.41), encoded by MetaCyc_GI55_1959_MONOMER or MetaCyc_GI55_2930_MONOMER.
- CO(2) + a 3-oxo-octanoyl-[acp] + holo-[acyl-carrier protein] <-> a malonyl-[acp] + a hexanoyl-[acp] in the intracellular. MNXR37881_i (EC 2.3.1.41), encoded by MetaCyc_GI55_1959_MONOMER or MetaCyc_GI55_2930_MONOMER.
- CoA + CO(2) + a 3-oxo-behenoyl-[acp] <-> icosanoyl-CoA(4-) + a malonyl-[acp] in the intracellular. MNXR24531_i (EC 2.3.1.41), encoded by MetaCyc_GI55_1959_MONOMER or MetaCyc_GI55_2930_MONOMER.
- CO(2) + a 3-oxo-dodecanoyl-[acp] + holo-[acyl-carrier protein] <-> a decanoyl-[acp] + a malonyl-[acp] in the intracellular. MNXR37883_i (EC 2.3.1.41), encoded by MetaCyc_GI55_1959_MONOMER or MetaCyc_GI55_2930_MONOMER.
- H(+) + a decanoyl-[acp] + malonyl-CoA <-> CoA + CO(2) + a 3-oxo-dodecanoyl-[acp] in the intracellular. MNXR63795_i (EC 2.3.1.41), encoded by MetaCyc_GI55_1959_MONOMER or MetaCyc_GI55_2930_MONOMER.
- H(+) + NADPH + a 3-oxo-dodecanoyl-[acp] <-> a (R)-3-hydroxydodecanoyl-[acp] + NADP(+) in the intracellular. MNXR23874_i (EC 1.1.1.100), encoded by MetaCyc_GI55_648_MONOMER or MetaCyc_GI55_939_MONOMER or MetaCyc_GI55_1961_MONOMER.
- H2O + a trans dodec-2-enoyl-[acp] <-> a (R)-3-hydroxydodecanoyl-[acp] in the intracellular. MNXR23875_i (EC 4.2.1.59), no gene assigned.
- H(+) + NADPH + 2,5-didehydro-D-gluconate <-> NADP(+) + 5-dehydro-D-gluconate in the intracellular. 5-dehydro-D-gluconate:NADP+ 2-oxidoreductase (EC 1.1.1.-, 1.1.1.215), encoded by MetaCyc_GI55_941_MONOMER.
- H(+) + NADPH + 5-dehydro-D-gluconate <-> D-gluconate + NADP(+) in the intracellular. D-Gluconate:NADP+ 5-oxidoreductase (EC 1.1.1.69), encoded by MetaCyc_GI55_3356_MONOMER.
- AH2 + 2-dehydro-D-gluconate <-> D-gluconate + an oxidized electron acceptor in the intracellular. D-Gluconate:acceptor 2-oxidoreductase (EC 1.1.99.3), encoded by MetaCyc_GI55_1858_MONOMER or MetaCyc_GI55_2071_MONOMER or MetaCyc_GI55_2072_MONOMER or MetaCyc_GI55_2073_MONOMER or MetaCyc_GI55_2142_MONOMER or MetaCyc_GI55_2192_MONOMER or MetaCyc_GI55_2193_MONOMER or MetaCyc_GI55_2194_MONOMER or MetaCyc_GI55_2380_MONOMER or MetaCyc_GI55_2394_MONOMER or MetaCyc_GI55_2549_MONOMER or MetaCyc_GI55_3714_MONOMER or MetaCyc_GI55_4100_MONOMER.
- 2 H(+) + ascorbate + an oxidized electron acceptor <-> AH2 + Ascorbate radical in the intracellular. MNXR62255_i, no gene assigned.
- H(+) + 2-acetyllactate + an oxidized electron acceptor <-> CO(2) + butane-2,3-dione + AH2 in the intracellular. MNXR63289_i, no gene assigned.
- 2 H(+) + AMP + HSO(3)(-) + an oxidized electron acceptor <-> AH2 + adenosine 5'-phosphosulfate in the intracellular. AMP,sulfite:acceptor oxidoreductase (adenosine-5'-phosphosulfate-forming) (EC 1.8.99.2), encoded by MetaCyc_GI55_840_MONOMER.
- 2 H(+) + 2-iminoacetate + 5'-deoxyadenosine + L-methionine zwitterion + 4-methylphenol + an oxidized electron acceptor <-> S-adenosyl-L-methionine + AH2 + L-tyrosine zwitterion in the intracellular. MNXR57578_i (EC 4.1.99.19), encoded by MetaCyc_GI55_293_MONOMER.